Ldaf1
Organism: Rattus norvegicus (translated from human by orthology)
Identifier: A0A0G2JSZ8

Regulation collected from pathway and interaction resources:
- A0A0G2JSI8 regulates transcription of Ldaf1 [HTRIdb; PMID 20610535]
- Binding partners, no direction known: Coq8a [HINT, IntAct; PMID 25910212, 25416956]; Gad2 [HuRI, IntAct; PMID 25416956, 32296183]